Pathway: Propanoate metabolism - Fluviispira sanaruensis
KEGG pathway sbf00640
Organism: Fluviispira sanaruensis (Prokaryotes > Bacteria > Bdellovibrionota > Fluviispira)
Projected from a reference pathway through KEGG orthologs, so not all of it need apply to this organism.
Class: Metabolism > Carbohydrate metabolism

## Propanoyl-CoA metabolism, propanoyl-CoA => succinyl-CoA (module M00741, partly present)
Step 1: Propanoyl-CoA => (S)-Methylmalonyl-CoA. ATP + Propanoyl-CoA + HCO3- <=> ADP + Orthophosphate + (S)-Methylmalonyl-CoA (R01859, EC 6.4.1.3). Catalysed by propionyl-CoA carboxylase beta subunit: JCM31447_27540.
Step 2: (S)-Methylmalonyl-CoA <=> (R)-Methylmalonyl-CoA. (R)-Methylmalonyl-CoA <=> (S)-Methylmalonyl-CoA (R02765, EC 5.1.99.1). Catalysed by methylmalonyl-CoA/ethylmalonyl-CoA epimerase: JCM31447_27580.
Step 3: (R)-Methylmalonyl-CoA <=> Succinyl-CoA (R00833, EC 5.4.99.2). Catalysed by methylmalonyl-CoA mutase, N-terminal domain: JCM31447_29360; methylmalonyl-CoA mutase, C-terminal domain: JCM31447_27530.

## Further reactions
* Propenoyl-CoA <=> 3-Hydroxypropionyl-CoA. 3-Hydroxypropionyl-CoA <=> Propenoyl-CoA + H2O (R03045, EC 4.2.1.17). Catalysed by 3-hydroxyacyl-CoA dehydrogenase / enoyl-CoA hydratase / 3-hydroxybutyryl-CoA epimerase: JCM31447_07240.
* 3-Oxopropanoate => Acetyl-CoA. 3-Oxopropanoate + CoA + NAD+ <=> Acetyl-CoA + CO2 + NADH + H+ (R00705, EC 1.2.1.18, 1.2.1.27). Catalysed by malonate-semialdehyde dehydrogenase (acetylating) / methylmalonate-semialdehyde dehydrogenase: JCM31447_18360.
* 3-Oxopropanoate => Acetyl-CoA. 3-Oxopropanoate + CoA + NADP+ <=> Acetyl-CoA + CO2 + NADPH + H+ (R00706, EC 1.2.1.18). Catalysed by malonate-semialdehyde dehydrogenase (acetylating) / methylmalonate-semialdehyde dehydrogenase: JCM31447_18360.
* Oxaloacetate + Propanoyl-CoA <=> 2-Methylcitrate. 2-Methylcitrate + CoA <=> Propanoyl-CoA + Oxaloacetate + H2O (R00931, EC 2.3.3.5). Catalysed by 2-methylcitrate synthase: JCM31447_02820.
* 2-Methylcitrate => (Z)-But-2-ene-1,2,3-tricarboxylate. 2-Methylcitrate <=> (Z)-But-2-ene-1,2,3-tricarboxylate + H2O (R04424, EC 4.2.1.79). Catalysed by 2-methylcitrate dehydratase: JCM31447_02810.
* (Z)-But-2-ene-1,2,3-tricarboxylate <=> (2S,3R)-3-Hydroxybutane-1,2,3-tricarboxylate. (2S,3R)-3-Hydroxybutane-1,2,3-tricarboxylate <=> (Z)-But-2-ene-1,2,3-tricarboxylate + H2O (R04425, EC 4.2.1.99). Catalysed by aconitate hydratase A / 2-methylisocitrate dehydratase: JCM31447_02110.
* (2S,3R)-3-Hydroxybutane-1,2,3-tricarboxylate <=> Succinate. (2S,3R)-3-Hydroxybutane-1,2,3-tricarboxylate <=> Pyruvate + Succinate (R00409, EC 4.1.3.30). Catalysed by methylisocitrate lyase: JCM31447_311300.
* Propanoyl-CoA <=> Propionyladenylate. Propionyladenylate + CoA <=> AMP + Propanoyl-CoA (R00926, EC 6.2.1.1). Catalysed by acetyl-CoA synthetase: acs (JCM31447_05040).
* Propionyladenylate <=> Propanoate. ATP + Propanoate <=> Diphosphate + Propionyladenylate (R01354, EC 6.2.1.1). Catalysed by acetyl-CoA synthetase: acs.
* Enzyme N6-(dihydrolipoyl)lysine => Enzyme N6-(lipoyl)lysine. Enzyme N6-(dihydrolipoyl)lysine + NAD+ <=> Enzyme N6-(lipoyl)lysine + NADH + H+ (R07618, EC 1.8.1.4). Catalysed by dihydrolipoyl dehydrogenase: lpdA (JCM31447_13480).
* Propanoate <=> Propanoyl phosphate. ATP + Propanoate <=> ADP + Propanoyl phosphate (R01353, EC 2.7.2.1). Catalysed by acetate kinase: JCM31447_23920.
* beta-Alanine <=> 3-Oxopropanoate. beta-Alanine + 2-Oxoglutarate <=> 3-Oxopropanoate + L-Glutamate (R00908, EC 2.6.1.19). Catalysed by 4-aminobutyrate aminotransferase / (S)-3-amino-2-methylpropionate transaminase / 5-aminovalerate transaminase: JCM31447_21690, JCM31447_25460.
* Acetyl-CoA => Malonyl-CoA. ATP + Acetyl-CoA + HCO3- <=> ADP + Orthophosphate + Malonyl-CoA (R00742, EC 6.4.1.2). Catalysed by acetyl-CoA carboxylase, biotin carboxylase subunit: JCM31447_16080, JCM31447_27550; acetyl-CoA carboxylase carboxyl transferase subunit alpha: JCM31447_00160; acetyl-CoA carboxylase carboxyl transferase subunit beta: JCM31447_311000; acetyl-CoA carboxylase biotin carboxyl carrier protein: JCM31447_16090.
* (S)-Methylmalonate semialdehyde => Propanoyl-CoA. (S)-Methylmalonate semialdehyde + CoA + NAD+ <=> Propanoyl-CoA + CO2 + NADH + H+ (R00935, EC 1.2.1.27). Catalysed by malonate-semialdehyde dehydrogenase (acetylating) / methylmalonate-semialdehyde dehydrogenase: JCM31447_18360.
* Succinate <=> Succinyl-CoA. ATP + Succinate + CoA <=> ADP + Orthophosphate + Succinyl-CoA (R00405, EC 6.2.1.5). Catalysed by succinyl-CoA synthetase alpha subunit: JCM31447_29900; succinyl-CoA synthetase beta subunit: JCM31447_29890.
* Glycerone phosphate => Methylglyoxal. Glycerone phosphate <=> Methylglyoxal + Orthophosphate (R01016, EC 4.2.3.3). Catalysed by methylglyoxal synthase: JCM31447_00430.
* Methylglyoxal => Hydroxyacetone. Methylglyoxal + NADPH + H+ <=> Hydroxyacetone + NADP+ (R02528, EC 1.1.1.-). Catalysed by NADP-dependent alcohol dehydrogenase: JCM31447_29760.

## Modules complete in this genome
* Methylcitrate cycle (M00982)
